Leukotriene B4 biosynthesis in Myotis davidii

Class: Lipid metabolism. Proteins placed by automatic annotation (unreviewed entries).

Member: leukotriene-A4 hydrolase (EC 3.3.2.6). Genes: MDA_GLEAN10016079 (L5M9G1)
  leukotriene A4 + H2O = leukotriene B4 [RHEA:22324]
